Proteasomal Pup-dependent pathway in Streptomyces venezuelae

Class: Protein degradation. Proteins placed by automatic annotation (unreviewed entries).

Other members. Genes: prcB (DEJ47_06765, A0A5P2B6T4), prcA (DEJ47_06760, A0A5P2B6X8), pafA (DEJ47_06745, A0A5P2BAH0), pup (DEJ47_06775, A0A5P2CH38)
